Organism: Oryza sativa japonica
Source: OryzaCyc PMN 17 (computationally predicted pathway/genome database)

Steps:
1. oxaloacetate + L-glutamate <=> L-aspartate + 2-oxoglutarate (EC 2.6.1.1)
   enzyme: aspartate transaminase, encoded by Os01g0871300, Os10g0484700, Os06g0548000, Os01g0760600, Os05g0169300, Os02g0797500, Os02g0236000
2. L-aspartate + ATP => L-aspartyl-4-phosphate + ADP (EC 2.7.2.4)
   enzyme: aspartate kinase, encoded by Os03g0850400, Os01g0927900, Os09g0294000, Os08g0342400, Os07g0300900
3. L-aspartyl-4-phosphate + NADPH + H+ <=> L-aspartate 4-semialdehyde + phosphate + NADP+ (EC 1.2.1.11)
   enzyme: aspartate-semialdehyde dehydrogenase, encoded by Os03g0760700
4. L-aspartate 4-semialdehyde + NAD(P)H + H+ => L-homoserine + NAD(P)+ (EC 1.1.1.3)
   enzyme: homoserine dehydrogenase, encoded by Os12g0125400, Os09g0294000, Os11g0128800, Os08g0342400
5. L-homoserine + ATP => H+ + O-phospho-L-homoserine + ADP (EC 2.7.1.39)
   enzyme: homoserine kinase, encoded by Os02g0831800
6. O-phospho-L-homoserine + H2O => phosphate + L-threonine (EC 4.2.3.1)
   enzyme: threonine synthase, encoded by Os01g0693800, Os05g0549700
7. L-threonine => (Z)-2-aminobutenoate + H2O
   no enzyme is linked to this step in the database
8. (Z)-2-aminobutenoate => 2-iminobutanoate (spontaneous)
9. 2-iminobutanoate + H2O => 2-oxobutanoate + ammonium (EC 3.5.99.10; spontaneous)
   follows step 7
10. H+ + pyruvate + 2-oxobutanoate => (S)-2-aceto-2-hydroxybutanoate + CO2 (EC 2.2.1.6)
   no enzyme is linked to this step in the database
   follows step 7
11. H+ + (S)-2-aceto-2-hydroxybutanoate + NADPH => (R)-2,3-dihydroxy-3-methylpentanoate + NADP+ (EC 1.1.1.86)
   no enzyme is linked to this step in the database
12. (R)-2,3-dihydroxy-3-methylpentanoate => (3S)-3-methyl-2-oxopentanoate + H2O (EC 4.2.1.9)
   no enzyme is linked to this step in the database
13. L-glutamate + (3S)-3-methyl-2-oxopentanoate <=> L-isoleucine + 2-oxoglutarate (EC 2.6.1.42)
   no enzyme is linked to this step in the database

Genes (18): Os01g0871300, Os10g0484700, Os06g0548000, Os01g0760600, Os05g0169300, Os02g0797500, Os02g0236000, Os03g0850400, Os01g0927900, Os09g0294000, Os08g0342400, Os07g0300900, Os03g0760700, Os12g0125400, Os11g0128800, Os02g0831800, Os01g0693800, Os05g0549700

The pathway described above is: superpathway of L-isoleucine biosynthesis I

Identifier: PWY-3001
Pathway class: L-isoleucine Biosynthesis
Sub-pathways: L-isoleucine biosynthesis I (from threonine); L-threonine biosynthesis; L-homoserine biosynthesis; L-aspartate biosynthesis
